Clusters of the STRING functional association network
Organism: Oryza punctata

Mixed, incl. Aluminum-activated malate transporter, and SAGA-type complex: A0A0E0JFP8, A0A0E0JI22, A0A0E0JIE4, A0A0E0JSW1, A0A0E0JVD6, A0A0E0JWF9, A0A0E0K1P3, A0A0E0K316, A0A0E0K3H7, A0A0E0K3X4, A0A0E0K5H5, A0A0E0KB25, A0A0E0KDX8, A0A0E0KIZ1, A0A0E0KJ29, A0A0E0KJC8, A0A0E0KKB7, A0A0E0KLQ0, P19, A0A0E0KQG5, A0A0E0KU23, A0A0E0KVY2, A0A0E0KZJ7, A0A0E0L1B8, A0A0E0L1B9, A0A0E0LA96, A0A0E0LB03, A0A0E0LB79, A0A0E0LDW3, A0A0E0LH23, A0A0E0LN82, A0A0E0LP20, A0A0E0LYV4, A0A0E0LZM4, A0A0E0M7P1, A0A0E0M9U2, A0A0E0MAX9, A0A0E0MB16, A0A0E0MJW6, A0A0E0MLI4
Mixed, incl. Aluminum-activated malate transporter, and SAGA-type complex: A0A0E0JFP8, A0A0E0JI22, A0A0E0JIE4, A0A0E0JSW1, A0A0E0JWF9, A0A0E0K1P3, A0A0E0K316, A0A0E0K3H7, A0A0E0K5H5, A0A0E0KB25, A0A0E0KDX8, A0A0E0KJ29, A0A0E0KJC8, A0A0E0KKB7, P19, A0A0E0KQG5, A0A0E0KU23, A0A0E0KVY2, A0A0E0KZJ7, A0A0E0L1B8, A0A0E0L1B9, A0A0E0LA96, A0A0E0LB03, A0A0E0LB79, A0A0E0LDW3, A0A0E0LH23, A0A0E0LN82, A0A0E0LP20, A0A0E0LYV4, A0A0E0M7P1, A0A0E0MAX9, A0A0E0MB16, A0A0E0MJW6, A0A0E0MLI4
Mixed, incl. Aluminum-activated malate transporter, and SAGA-type complex: A0A0E0JFP8, A0A0E0JI22, A0A0E0JIE4, A0A0E0JSW1, A0A0E0JWF9, A0A0E0K1P3, A0A0E0K3H7, A0A0E0K5H5, A0A0E0KJ29, A0A0E0KJC8, A0A0E0KKB7, A0A0E0KQG5, A0A0E0KU23, A0A0E0KVY2, A0A0E0KZJ7, A0A0E0L1B8, A0A0E0L1B9, A0A0E0LA96, A0A0E0LB03, A0A0E0LB79, A0A0E0LDW3, A0A0E0LH23, A0A0E0LN82, A0A0E0LP20, A0A0E0M7P1, A0A0E0MB16, A0A0E0MJW6, A0A0E0MLI4
Mixed, incl. SAGA-type complex, and Aluminum-activated malate transporter: A0A0E0JIE4, A0A0E0JSW1, A0A0E0K1P3, A0A0E0K3H7, A0A0E0KJ29, A0A0E0KJC8, A0A0E0KKB7, A0A0E0KQG5, A0A0E0KU23, A0A0E0KVY2, A0A0E0KZJ7, A0A0E0L1B8, A0A0E0L1B9, A0A0E0LB03, A0A0E0LB79, A0A0E0LDW3, A0A0E0LN82, A0A0E0LP20, A0A0E0M7P1, A0A0E0MB16, A0A0E0MJW6, A0A0E0MLI4
Mixed, incl. SAGA-type complex, and Fusaric acid resistance protein-like: A0A0E0JSW1, A0A0E0KJ29, A0A0E0KJC8, A0A0E0KKB7, A0A0E0KQG5, A0A0E0KU23, A0A0E0KVY2, A0A0E0KZJ7, A0A0E0L1B8, A0A0E0L1B9, A0A0E0LDW3, A0A0E0LN82, A0A0E0LP20, A0A0E0M7P1, A0A0E0MB16, A0A0E0MJW6, A0A0E0MLI4
Mixed, incl. Cellular response to salicylic acid stimulus, and Cellular process involved in reproduction in multicellular organism: A0A0E0JDB1, A0A0E0KPJ9, A0A0E0LS87, A0A0E0LZZ1, A0A0E0MAR7
SAGA-type complex, and Positive regulation of histone acetylation: A0A0E0JSW1, A0A0E0KJ29, A0A0E0KKB7, A0A0E0KVY2, A0A0E0KZJ7, A0A0E0L1B8, A0A0E0L1B9, A0A0E0LN82, A0A0E0LP20, A0A0E0M7P1, A0A0E0MJW6, A0A0E0MLI4
Mixed, incl. Transcription initiation factor TAFII31, and RNA polymerase I transcription regulator complex: A0A0E0KJ29, A0A0E0KVY2, A0A0E0L1B8, A0A0E0LN82, A0A0E0M7P1
DUBm complex, and SAGA complex: A0A0E0JSW1, A0A0E0KKB7, A0A0E0KZJ7, A0A0E0L1B9, A0A0E0MLI4
Xyloglucan:xyloglucosyl transferase activity, and SUN domain-containing protein 1-5: A0A0E0JGU0, A0A0E0K736, A0A0E0KUT6, A0A0E0KUT8, A0A0E0KUT9, A0A0E0L0F8, A0A0E0L1P2, A0A0E0LB01, A0A0E0LB02, A0A0E0LBA1, A0A0E0LF36, A0A0E0LF37, A0A0E0LF39, A0A0E0LKJ3, A0A0E0LSP4, A0A0E0LSP5, A0A0E0LSR2, A0A0E0M9T3, A0A0E0MAC6
Xyloglucan:xyloglucosyl transferase activity, and SUN domain-containing protein 1-5: A0A0E0JGU0, A0A0E0K736, A0A0E0KUT8, A0A0E0KUT9, A0A0E0L0F8, A0A0E0L1P2, A0A0E0LBA1, A0A0E0LF37, A0A0E0LKJ3, A0A0E0LSP4, A0A0E0LSP5, A0A0E0LSR2, A0A0E0M9T3, A0A0E0MAC6
Xyloglucan:xyloglucosyl transferase activity, and SUN domain-containing protein 1-5: A0A0E0K736, A0A0E0KUT8, A0A0E0KUT9, A0A0E0L0F8, A0A0E0L1P2, A0A0E0LSP5, A0A0E0MAC6
Glycoside hydrolase, family 16, active site, and SUN domain-containing protein 1-5: A0A0E0JGU0, A0A0E0LBA1, A0A0E0LF37, A0A0E0LKJ3, A0A0E0LSP4, A0A0E0LSR2, A0A0E0M9T3
Lipoxygenase, and Allene oxide synthase activity: A0A0E0JUJ0, A0A0E0JWS0, A0A0E0JXD2, A0A0E0K9M1, A0A0E0KAS2, A0A0E0KHV2, A0A0E0KHV4, A0A0E0KHV5, A0A0E0KIU0, A0A0E0KJG3, A0A0E0KR62, A0A0E0L0R6, A0A0E0LWQ4, A0A0E0LWQ5, A0A0E0MCE4, A0A0E0MG69, A0A0E0ML75, A0A0E0MNI5
Lipoxygenase, and Allene oxide synthase activity: A0A0E0JUJ0, A0A0E0JWS0, A0A0E0JXD2, A0A0E0K9M1, A0A0E0KHV2, A0A0E0KHV5, A0A0E0KJG3, A0A0E0KR62, A0A0E0L0R6, A0A0E0LWQ5, A0A0E0ML75, A0A0E0MNI5
Lipoxygenase, and Cytochrome P450, E-class, group IV: A0A0E0JUJ0, A0A0E0K9M1, A0A0E0KHV5, A0A0E0KJG3, A0A0E0L0R6, A0A0E0MNI5
Mostly uncharacterized, incl. MCAfunc domain, and Proline-rich receptor-like protein kinase PERK1-13-like: A0A0E0JE53, A0A0E0JEJ3, A0A0E0JJR0, A0A0E0JLS5, A0A0E0JTC0, A0A0E0K279, A0A0E0K729, A0A0E0KF46, A0A0E0KFP1, A0A0E0KM42, A0A0E0KTI9, A0A0E0KVI9, A0A0E0L7X8, A0A0E0L8B3, A0A0E0LAN1, A0A0E0LFT3, A0A0E0LGN1, A0A0E0LGT6, A0A0E0LKV3, A0A0E0LMJ5, A0A0E0LR65, A0A0E0LWI1, A0A0E0LWK0, A0A0E0LY71, A0A0E0LZQ0, A0A0E0M504, A0A0E0M9Z5, A0A0E0MFA2, A0A0E0MGF9, A0A0E0MGG5, A0A0E0MHA5, A0A0E0MHD9, A0A0E0MI10, A0A0E0MMC0
Mostly uncharacterized, incl. MCAfunc domain, and LETM1-like, ribosome-binding domain: A0A0E0JE53, A0A0E0JJR0, A0A0E0JLS5, A0A0E0K279, A0A0E0K729, A0A0E0KF46, A0A0E0KFP1, A0A0E0KM42, A0A0E0KVI9, A0A0E0L7X8, A0A0E0L8B3, A0A0E0LAN1, A0A0E0LFT3, A0A0E0LGN1, A0A0E0LGT6, A0A0E0LKV3, A0A0E0LMJ5, A0A0E0LY71, A0A0E0LZQ0, A0A0E0M504, A0A0E0M9Z5, A0A0E0MFA2, A0A0E0MGF9, A0A0E0MGG5, A0A0E0MHA5, A0A0E0MHD9, A0A0E0MI10, A0A0E0MMC0
Mixed, incl. Universal stress protein A family, and DDB1- and CUL4-associated factor 8-like: A0A0E0JD42, A0A0E0JDW2, A0A0E0JFN3, A0A0E0JHK8, A0A0E0JHX6, A0A0E0JI18, A0A0E0JI20, A0A0E0JPK8, A0A0E0JPL3, A0A0E0JU00, A0A0E0JV49, A0A0E0JW12, A0A0E0K861, A0A0E0K9U3, A0A0E0KCA2, A0A0E0KDL1, A0A0E0KHU5, A0A0E0KJ22, A0A0E0KJW8, A0A0E0KRA9, A0A0E0KVT8, A0A0E0KYQ4, A0A0E0L1E3, A0A0E0L395, A0A0E0L4D1, A0A0E0LKC8, A0A0E0LPN5, A0A0E0LTB4, A0A0E0LX30, A0A0E0MAB5, A0A0E0MGH1, A0A0E0MGT7, A0A0E0MK72, A0A0E0MK74, A0A0E0MND8
Mixed, incl. Universal stress protein A family, and DDB1- and CUL4-associated factor 8-like: A0A0E0JD42, A0A0E0JHK8, A0A0E0JHX6, A0A0E0JPL3, A0A0E0JU00, A0A0E0JW12, A0A0E0K861, A0A0E0K9U3, A0A0E0KCA2, A0A0E0KHU5, A0A0E0KJ22, A0A0E0KJW8, A0A0E0KRA9, A0A0E0KVT8, A0A0E0KYQ4, A0A0E0L1E3, A0A0E0LKC8, A0A0E0LPN5, A0A0E0LTB4, A0A0E0MAB5, A0A0E0MGH1, A0A0E0MGT7, A0A0E0MK74, A0A0E0MND8
Mostly uncharacterized, incl. LETM1-like, ribosome-binding domain, and D-mannose binding lectin: A0A0E0JE53, A0A0E0JLS5, A0A0E0K279, A0A0E0K729, A0A0E0KF46, A0A0E0KM42, A0A0E0KVI9, A0A0E0L8B3, A0A0E0LAN1, A0A0E0LFT3, A0A0E0LKV3, A0A0E0LMJ5, A0A0E0LZQ0, A0A0E0M504, A0A0E0M9Z5, A0A0E0MFA2, A0A0E0MGF9, A0A0E0MHA5, A0A0E0MHD9, A0A0E0MI10, A0A0E0MMC0
Mixed, incl. DDB1- and CUL4-associated factor 8-like, and Universal stress protein A family: A0A0E0JD42, A0A0E0JHK8, A0A0E0JU00, A0A0E0JW12, A0A0E0K861, A0A0E0K9U3, A0A0E0KCA2, A0A0E0KHU5, A0A0E0KJW8, A0A0E0KYQ4, A0A0E0L1E3, A0A0E0LKC8, A0A0E0LPN5, A0A0E0LTB4, A0A0E0MAB5, A0A0E0MGT7, A0A0E0MK74, A0A0E0MND8
Mixed, incl. DDB1- and CUL4-associated factor 8-like, and MitoNEET, CDGSH iron-sulfur domain: A0A0E0JD42, A0A0E0JW12, A0A0E0K861, A0A0E0K9U3, A0A0E0KCA2, A0A0E0KHU5, A0A0E0KJW8, A0A0E0LKC8, A0A0E0LPN5, A0A0E0LTB4, A0A0E0MAB5
Mixed, incl. Regulation of cell cycle checkpoint, and Cullin family: A0A0E0JD42, A0A0E0JW12, A0A0E0KHU5, A0A0E0KJW8, A0A0E0LTB4, A0A0E0MAB5
Mixed, incl. LETM1-like, ribosome-binding domain, and Receptor-like kinase WAK-like: A0A0E0JE53, A0A0E0JLS5, A0A0E0K279, A0A0E0K729, A0A0E0KM42, A0A0E0LFT3, A0A0E0LKV3, A0A0E0LMJ5, A0A0E0LZQ0, A0A0E0M504, A0A0E0M9Z5, A0A0E0MFA2, A0A0E0MHA5, A0A0E0MHD9
ACT domain, and Protein kinase domain: A0A0E0JE53, A0A0E0JLS5, A0A0E0KM42, A0A0E0LFT3, A0A0E0LKV3, A0A0E0LZQ0
Mixed, incl. Protein egg apparatus-1, and Universal stress protein PHOS32/34: A0A0E0JDW2, A0A0E0JFN3, A0A0E0JI18, A0A0E0JI20, A0A0E0JPK8, A0A0E0JV49, A0A0E0KDL1, A0A0E0L395, A0A0E0L4D1, A0A0E0LX30, A0A0E0MK72
Universal stress protein PHOS32/34, and Carbohydrate binding domain CBM49: A0A0E0JDW2, A0A0E0JFN3, A0A0E0JPK8, A0A0E0JV49, A0A0E0L4D1
Mixed, incl. Protein JINGUBANG-like, and Response to silver ion: A0A0E0JET6, A0A0E0JG04, A0A0E0JJ45, A0A0E0JKZ9, A0A0E0JQS6, A0A0E0JQS7, A0A0E0JTJ1, A0A0E0JVU4, A0A0E0JX48, A0A0E0JYM6, A0A0E0K0T1, A0A0E0K0V3, A0A0E0K6R4, A0A0E0K7W6, A0A0E0KGG8, A0A0E0KHJ7, A0A0E0KIU1, A0A0E0KLT5, A0A0E0KLW9, A0A0E0KQH0, A0A0E0KRZ5, A0A0E0KSP5, A0A0E0KU30, A0A0E0L9T9, A0A0E0LD73, A0A0E0MAE5, A0A0E0MHW3, A0A0E0MP74
Mixed, incl. Protein JINGUBANG-like, and Response to silver ion: A0A0E0JET6, A0A0E0JG04, A0A0E0JKZ9, A0A0E0JQS6, A0A0E0JQS7, A0A0E0JVU4, A0A0E0JX48, A0A0E0JYM6, A0A0E0K0V3, A0A0E0K6R4, A0A0E0KGG8, A0A0E0KIU1, A0A0E0KLT5, A0A0E0KLW9, A0A0E0KQH0, A0A0E0KRZ5, A0A0E0KSP5, A0A0E0KU30, A0A0E0L9T9, A0A0E0LD73, A0A0E0MAE5, A0A0E0MHW3, A0A0E0MP74
Mixed, incl. Response to silver ion, and Protein JINGUBANG-like: A0A0E0JET6, A0A0E0JG04, A0A0E0JQS6, A0A0E0JQS7, A0A0E0JX48, A0A0E0JYM6, A0A0E0KLT5, A0A0E0KLW9, A0A0E0KQH0, A0A0E0KRZ5, A0A0E0KSP5, A0A0E0KU30, A0A0E0L9T9, A0A0E0LD73
Mixed, incl. Response to silver ion, and Protein JINGUBANG-like: A0A0E0JET6, A0A0E0JG04, A0A0E0JQS7, A0A0E0JYM6, A0A0E0KLT5, A0A0E0KSP5, A0A0E0L9T9
Mixed, incl. TGF-beta receptor signaling activates SMADs, and Transcriptional corepressor LEUNIG-like: A0A0E0JQS6, A0A0E0JX48, A0A0E0KLW9, A0A0E0KRZ5, A0A0E0KU30, A0A0E0LD73
Regulation of wax biosynthetic process, and Protein JINGUBANG-like: A0A0E0JVU4, A0A0E0K0V3, A0A0E0KIU1, A0A0E0MAE5, A0A0E0MHW3
BTB/POZ and MATH domain-containing protein 1-6, and Zinc finger protein WIP: A0A0E0JF58, A0A0E0JIA6, A0A0E0JN25, A0A0E0JS05, A0A0E0JWT9, A0A0E0JYY4, A0A0E0K0F2, A0A0E0K0Z7, A0A0E0KA32, A0A0E0KRR8, A0A0E0KVI0, A0A0E0KW86, A0A0E0KYF3, A0A0E0KYX1, A0A0E0L9G5, A0A0E0LAU7, A0A0E0LDH0, A0A0E0LEH2, A0A0E0LKM4, A0A0E0LMP0, A0A0E0LMY8, A0A0E0LP73, A0A0E0LQW1, A0A0E0LQW4, A0A0E0LSI2, A0A0E0LSI3, A0A0E0LSI8, A0A0E0LSJ2, A0A0E0LSJ5, A0A0E0LU03, A0A0E0LUR6, A0A0E0LWW1, A0A0E0LX08, A0A0E0LX09, A0A0E0LYC5, A0A0E0LZA2, A0A0E0LZL2, A0A0E0M026, A0A0E0M027, A0A0E0M2P2, A0A0E0M461, A0A0E0M4D1, A0A0E0M7U2, A0A0E0M7U3, A0A0E0M7V2, A0A0E0M7V6, A0A0E0M7V8, A0A0E0M7Y2, A0A0E0M7Y3, A0A0E0M7Y4, A0A0E0MBN2, A0A0E0MDM2, A0A0E0MHC1, A0A0E0MHF1, A0A0E0MHF7, A0A0E0MI71, A0A0E0MI73, A0A0E0MNZ9
BTB/POZ and MATH domain-containing protein 1-6, and C2H2-type zinc-finger protein AZF1/2/3-like: A0A0E0JF58, A0A0E0JN25, A0A0E0JS05, A0A0E0JYY4, A0A0E0K0F2, A0A0E0K0Z7, A0A0E0KA32, A0A0E0KRR8, A0A0E0KVI0, A0A0E0KW86, A0A0E0KYF3, A0A0E0L9G5, A0A0E0LAU7, A0A0E0LKM4, A0A0E0LMP0, A0A0E0LMY8, A0A0E0LP73, A0A0E0LQW1, A0A0E0LQW4, A0A0E0LSI2, A0A0E0LSI3, A0A0E0LSI8, A0A0E0LSJ2, A0A0E0LSJ5, A0A0E0LU03, A0A0E0LUR6, A0A0E0LX08, A0A0E0LX09, A0A0E0LYC5, A0A0E0LZA2, A0A0E0LZL2, A0A0E0M026, A0A0E0M027, A0A0E0M461, A0A0E0M4D1, A0A0E0M7U2, A0A0E0M7U3, A0A0E0M7V2, A0A0E0M7V6, A0A0E0M7V8, A0A0E0M7Y2, A0A0E0M7Y3, A0A0E0M7Y4, A0A0E0MBN2, A0A0E0MDM2, A0A0E0MHF1, A0A0E0MI71, A0A0E0MI73, A0A0E0MNZ9
BTB/POZ and MATH domain-containing protein 1-6, and C2H2-type zinc-finger protein AZF1/2/3-like: A0A0E0JF58, A0A0E0JN25, A0A0E0JS05, A0A0E0JYY4, A0A0E0K0F2, A0A0E0K0Z7, A0A0E0KA32, A0A0E0KRR8, A0A0E0KVI0, A0A0E0KW86, A0A0E0L9G5, A0A0E0LKM4, A0A0E0LMY8, A0A0E0LQW1, A0A0E0LQW4, A0A0E0LSI2, A0A0E0LSI3, A0A0E0LSI8, A0A0E0LSJ2, A0A0E0LU03, A0A0E0LUR6, A0A0E0LX08, A0A0E0LX09, A0A0E0LYC5, A0A0E0LZA2, A0A0E0LZL2, A0A0E0M026, A0A0E0M027, A0A0E0M461, A0A0E0M4D1, A0A0E0M7U2, A0A0E0M7U3, A0A0E0M7V6, A0A0E0M7V8, A0A0E0M7Y2, A0A0E0M7Y3, A0A0E0M7Y4, A0A0E0MBN2, A0A0E0MDM2, A0A0E0MHF1, A0A0E0MI71, A0A0E0MI73, A0A0E0MNZ9
BTB/POZ and MATH domain-containing protein 1-6, and C2H2-type zinc-finger protein AZF1/2/3-like: A0A0E0JF58, A0A0E0JS05, A0A0E0K0F2, A0A0E0K0Z7, A0A0E0KVI0, A0A0E0L9G5, A0A0E0LKM4, A0A0E0LMY8, A0A0E0LQW1, A0A0E0LQW4, A0A0E0LSI8, A0A0E0LSJ2, A0A0E0LUR6, A0A0E0LX08, A0A0E0LX09, A0A0E0LZA2, A0A0E0M026, A0A0E0M027, A0A0E0M461, A0A0E0M4D1, A0A0E0M7U2, A0A0E0M7U3, A0A0E0M7V8, A0A0E0M7Y2, A0A0E0M7Y3, A0A0E0M7Y4, A0A0E0MBN2, A0A0E0MNZ9
BTB/POZ and MATH domain-containing protein 1-6, and C2H2-type zinc-finger protein AZF1/2/3-like: A0A0E0JS05, A0A0E0K0F2, A0A0E0K0Z7, A0A0E0KVI0, A0A0E0LKM4, A0A0E0LMY8, A0A0E0LQW1, A0A0E0LQW4, A0A0E0LSJ2, A0A0E0LUR6, A0A0E0LX09, A0A0E0LZA2, A0A0E0M026, A0A0E0M027, A0A0E0M461, A0A0E0M4D1, A0A0E0M7U2, A0A0E0M7U3, A0A0E0M7V8, A0A0E0M7Y3, A0A0E0M7Y4, A0A0E0MBN2, A0A0E0MNZ9
Mixed, incl. BTB/POZ domain containing protein At1g01640-like, and N6-(Delta2-isopentenyl)-adenosine 5-monophosphate phosphoribohydrolase activity: A0A0E0K0Z7, A0A0E0LX09, A0A0E0LZA2, A0A0E0M026, A0A0E0M461, A0A0E0M4D1, A0A0E0M7U2, A0A0E0M7U3, A0A0E0M7Y4, A0A0E0MBN2
